# Glyoxylate and dicarboxylate metabolism - Cylindrospermopsis curvispora
KEGG pathway ccur00630
Organism: Cylindrospermopsis curvispora (Prokaryotes > Bacteria > Cyanobacteriota > Raphidiopsis)
Projected from a reference pathway through KEGG orthologs, so not all of it need apply to this organism.
Only part of this genome's gene assignments is listed here.
Class: Metabolism > Carbohydrate metabolism

Reactions
  D-Ribulose 1,5-bisphosphate => 2-Phosphoglycolate + 3-Phospho-D-glycerate. D-Ribulose 1,5-bisphosphate + Oxygen <=> 3-Phospho-D-glycerate + 2-Phosphoglycolate (R03140, EC 4.1.1.39). Catalysed by ribulose-bisphosphate carboxylase large chain: IAR63_02760; ribulose-bisphosphate carboxylase small chain: IAR63_02750.
  2-Phosphoglycolate => Glycolate. 2-Phosphoglycolate + H2O <=> Glycolate + Orthophosphate (R01334, EC 3.1.3.18). Catalysed by phosphoglycolate phosphatase: IAR63_02935, IAR63_16075.
  Glycolate + Oxygen <=> Glyoxylate + Hydrogen peroxide (R00475, EC 1.1.3.15). Catalysed by glycolate dehydrogenase FAD-linked subunit: glcD (IAR63_16185); glycolate dehydrogenase FAD-binding subunit: IAR63_04355; glycolate dehydrogenase iron-sulfur subunit: IAR63_04350.
  Glycine => L-Serine. 5,10-Methylenetetrahydrofolate + Glycine + H2O <=> Tetrahydrofolate + L-Serine (R00945, EC 2.1.2.1). Catalysed by glycine hydroxymethyltransferase: IAR63_05350.
  D-Glycerate => 3-Phospho-D-glycerate. ATP + D-Glycerate <=> ADP + 3-Phospho-D-glycerate (R01514, EC 2.7.1.31). Catalysed by D-glycerate 3-kinase: IAR63_10785.
  Glycine => Ammonia. Glycine + Tetrahydrofolate + NAD+ <=> 5,10-Methylenetetrahydrofolate + Ammonia + CO2 + NADH + H+ (R01221, EC 1.4.1.27). Catalysed by glycine cleavage system P protein (glycine dehydrogenase): gcvP (IAR63_14745); dihydrolipoyl dehydrogenase: lpdA (IAR63_13795); glycine cleavage system T protein (aminomethyltransferase): gcvT (IAR63_08605); glycine cleavage system H protein: gcvH (IAR63_08600).
  Acetyl-CoA + Oxaloacetate <=> Citrate. Citrate + CoA <=> Acetyl-CoA + H2O + Oxaloacetate (R00351, EC 2.3.3.1, 2.3.3.5). Catalysed by citrate synthase: IAR63_13190; 2-methylcitrate synthase: IAR63_11705.
  Citrate <=> cis-Aconitate. Citrate <=> cis-Aconitate + H2O (R01325, EC 4.2.1.3). Catalysed by aconitate hydratase 2 / 2-methylisocitrate dehydratase: acnB (IAR63_06120).
  cis-Aconitate <=> Isocitrate. Isocitrate <=> cis-Aconitate + H2O (R01900, EC 4.2.1.3). Catalysed by aconitate hydratase 2 / 2-methylisocitrate dehydratase: acnB.
  Glycolate => Glyoxylate. Glycolate + Acceptor <=> Glyoxylate + Reduced acceptor (R00476, EC 1.1.99.14). Catalysed by glycolate dehydrogenase FAD-linked subunit: glcD; glycolate dehydrogenase FAD-binding subunit: IAR63_04355; glycolate dehydrogenase iron-sulfur subunit: IAR63_04350.
  L-Glutamate => L-Glutamine. ATP + L-Glutamate + Ammonia <=> ADP + Orthophosphate + L-Glutamine (R00253, EC 6.3.1.2). Catalysed by glutamine synthetase: glnA (IAR63_09490).
  L-Glutamine + 2-Oxoglutarate => L-Glutamate. 2 L-Glutamate + 2 Oxidized ferredoxin <=> L-Glutamine + 2-Oxoglutarate + 2 Reduced ferredoxin + 2 H+ (R00021, EC 1.4.7.1). Catalysed by glutamate synthase (ferredoxin): IAR63_15135.
  Acetate => Acetyl-CoA. ATP + Acetate + CoA <=> AMP + Diphosphate + Acetyl-CoA (R00235, EC 6.2.1.1). Catalysed by acetyl-CoA synthetase: acs (IAR63_09855).
  4-Hydroxy-2-oxoglutarate <=> Pyruvate + Glyoxylate (R00470, EC 4.1.3.42). Catalysed by 2-dehydro-3-deoxyphosphogluconate aldolase / (4S)-4-hydroxy-2-oxoglutarate aldolase: IAR63_00055.

Modules complete in this genome
  Glycine cleavage system (M00621)
